Organism: Oceaniovalibus guishaninsula JLT2003. Proteins placed by automatic annotation (unreviewed entries).

Sub-pathway: 2-hydroxy-3-oxobutyl phosphate from D-ribulose 5-phosphate
Step 1 of 1: 3,4-dihydroxy-2-butanone-4-phosphate synthase (EC 4.1.99.12). Genes: ribB (OCGS_0072, K2GTF7)
  D-ribulose 5-phosphate = (2S)-2-hydroxy-3-oxobutyl phosphate + formate + H(+) [RHEA:18457]

Sub-pathway: 5-amino-6-(D-ribitylamino)uracil from GTP
Step 2 of 4: diaminohydroxyphosphoribosylaminopyrimidine deaminase (EC 3.5.4.26); 5-amino-6-(5-phosphoribosylamino)uracil reductase (EC 1.1.1.193). Genes: OCGS_0070 (K2HT92)
  2,5-diamino-6-hydroxy-4-(5-phosphoribosylamino)-pyrimidine + H2O + H(+) = 5-amino-6-(5-phospho-D-ribosylamino)uracil + NH4(+) [RHEA:21868]
  5-amino-6-(5-phospho-D-ribitylamino)uracil + NADP(+) = 5-amino-6-(5-phospho-D-ribosylamino)uracil + NADPH + H(+) [RHEA:17845]

Sub-pathway: riboflavin from 2-hydroxy-3-oxobutyl phosphate and 5-amino-6-(D-ribitylamino)uracil
Step 1 of 2: 6,7-dimethyl-8-ribityllumazine synthase (EC 2.5.1.78). Genes: ribH (OCGS_0073, K2HHD8)
  (2S)-2-hydroxy-3-oxobutyl phosphate + 5-amino-6-(D-ribitylamino)uracil = 6,7-dimethyl-8-(1-D-ribityl)lumazine + phosphate + 2 H2O + H(+) [RHEA:26152]

Not placed at a step:
Other members. Genes: OCGS_1792 (K2GNP3), OCGS_1793 (K2HCD8)

Pathway: riboflavin biosynthesis (cofactor biosynthesis) in Oceaniovalibus guishaninsula JLT2003.
